Organism: Hordeum vulgare
Source: MapMan bin assignment (PLAZA 5.0)

Genes assigned to this bin (1):
- Horvu_MOREX_1H01G245200

MapMan bin: Coenzyme metabolism > FMN/FAD biosynthesis > riboflavin kinase
Identifier: 7.10.9
Parent bin: Coenzyme metabolism > FMN/FAD biosynthesis
